A KEGG organism pathway
Organism: Anopheles coustani (Eukaryotes > Animals > Insects > Diptera)
Genes are placed on KEGG's reference pathway by orthology. The organism may not use every step.
Only part of this genome's gene assignments is listed here.

[Reaction sequence 1]
1. L-Glutamate => 4-Aminobutanoate. L-Glutamate <=> 4-Aminobutanoate + CO2 (R00261, EC 4.1.1.15). Catalysed by glutamate decarboxylase: Gad1 (131267607).
2. 4-Aminobutanoate <=> Succinate semialdehyde. 4-Aminobutanoate + 2-Oxoglutarate <=> Succinate semialdehyde + L-Glutamate (R01648, EC 2.6.1.19). Catalysed by 4-aminobutyrate aminotransferase / (S)-3-amino-2-methylpropionate transaminase: Gabat (131263630).
3. Succinate semialdehyde => Succinate. Succinate semialdehyde + NAD+ + H2O <=> Succinate + NADH + H+ (R00713, EC 1.2.1.24). Catalysed by succinate-semialdehyde dehydrogenase: Ssadh (131260487).

[Reaction sequence 2 (genes listed for only part of it)]
1. Acetyl-CoA <=> Acetoacetyl-CoA. 2 Acetyl-CoA <=> CoA + Acetoacetyl-CoA (R00238, EC 2.3.1.9). Catalysed by acetyl-CoA C-acetyltransferase: Acat1 (131261478).
2. Acetoacetyl-CoA + Acetyl-CoA => (S)-3-Hydroxy-3-methylglutaryl-CoA. (S)-3-Hydroxy-3-methylglutaryl-CoA + CoA <=> Acetyl-CoA + H2O + Acetoacetyl-CoA (R01978, EC 2.3.3.10). Catalysed by hydroxymethylglutaryl-CoA synthase: 131266418.
3. (S)-3-Hydroxy-3-methylglutaryl-CoA => Acetoacetate + Acetyl-CoA. (S)-3-Hydroxy-3-methylglutaryl-CoA <=> Acetyl-CoA + Acetoacetate (R01360, EC 4.1.3.4). Catalysed by hydroxymethylglutaryl-CoA lyase: 131263177.
4. Acetoacetate <=> (R)-3-Hydroxybutanoate. (R)-3-Hydroxybutanoate + NAD+ <=> Acetoacetate + NADH + H+ (R01361, EC 1.1.1.30). Catalysed by 3-hydroxybutyrate dehydrogenase: 131260403.
5. From the product of step 3: Acetoacetate => Acetone. Reaction R01366.

[Further reactions]
Acetoacetate <=> Acetoacetyl-CoA. Succinyl-CoA + Acetoacetate <=> Succinate + Acetoacetyl-CoA (R00410, EC 2.8.3.5). Catalysed by 3-oxoacid CoA-transferase: SCOT (131266616).
Crotonoyl-CoA <=> (S)-3-Hydroxybutanoyl-CoA. (S)-3-Hydroxybutanoyl-CoA <=> Crotonoyl-CoA + H2O (R03026, EC 4.2.1.17). Catalysed by enoyl-CoA hydratase: Echs1 (131271609); enoyl-CoA hydratase / long-chain 3-hydroxyacyl-CoA dehydrogenase: Mtpalpha (131263382).
(S)-3-Hydroxybutanoyl-CoA <=> Acetoacetyl-CoA. (S)-3-Hydroxybutanoyl-CoA + NAD+ <=> Acetoacetyl-CoA + NADH + H+ (R01975, EC 1.1.1.35). Catalysed by 3-hydroxyacyl-CoA dehydrogenase: 131260534.
2-Oxoglutarate => 2-Hydroxyglutarate. 2-Hydroxyglutarate + FAD <=> 2-Oxoglutarate + FADH2 (R03534, EC 1.1.99.2). Catalysed by 2-hydroxyglutarate dehydrogenase: L2HGDH (131266251).

Name of this pathway: Butanoate metabolism - Anopheles coustani
KEGG pathway acos00650
Class: Metabolism > Carbohydrate metabolism

[Modules complete in this genome]
GABA (gamma-Aminobutyrate) shunt (M00027)
